Pathway: Citrate cycle (TCA cycle) - Nocardioides renjunii
KEGG pathway nrn00020
Organism: Nocardioides renjunii (Prokaryotes > Bacteria > Actinomycetota > Nocardioides)
Genes are placed on KEGG's reference pathway by orthology. The organism may not use every step.
Only part of this genome's gene assignments is listed here.
Class: Metabolism > Carbohydrate metabolism

The citrate cycle (TCA cycle, Krebs cycle) is an important aerobic pathway for the final steps of the oxidation of carbohydrates and fatty acids. The cycle starts with acetyl-CoA, the activated form of acetate, derived from glycolysis and pyruvate oxidation for carbohydrates and from beta oxidation of fatty acids. The two-carbon acetyl group in acetyl-CoA is transferred to the four-carbon compound of oxaloacetate to form the six-carbon compound of citrate. In a series of reactions two carbons in citrate are oxidized to CO2 and the reaction pathway supplies NADH for use in the oxidative phosphorylation and other metabolic processes. The pathway also supplies important precursor metabolites including 2-oxoglutarate. At the end of the cycle the remaining four-carbon part is transformed back to oxaloacetate. According to the genome sequence data, many organisms seem to lack genes for the full cycle, but contain genes for specific segments.

## Citrate cycle, second carbon oxidation, 2-oxoglutarate => oxaloacetate (module M00011, complete in this genome)
(1) 2-Oxoglutarate + Enzyme N6-(lipoyl)lysine => [Dihydrolipoyllysine-residue succinyltransferase] S-succinyldihydrolipoyllysine. Reaction R00621 then R03316 or R01700.
(2) [Dihydrolipoyllysine-residue succinyltransferase] S-succinyldihydrolipoyllysine <=> Succinyl-CoA + Enzyme N6-(dihydrolipoyl)lysine. Reaction R02570.
(3) Enzyme N6-(dihydrolipoyl)lysine <=> Enzyme N6-(lipoyl)lysine. Enzyme N6-(dihydrolipoyl)lysine + NAD+ <=> Enzyme N6-(lipoyl)lysine + NADH + H+ (R07618, EC 1.8.1.4). Catalysed by dihydrolipoyl dehydrogenase: lpdA (SHK17_05135), lpdA (SHK17_08530).
(4) Succinyl-CoA <=> Succinate. ATP + Succinate + CoA <=> ADP + Orthophosphate + Succinyl-CoA (R00405, EC 6.2.1.5). Catalysed by succinyl-CoA synthetase alpha subunit: sucD (SHK17_04775); succinyl-CoA synthetase beta subunit: sucC (SHK17_04770).
(5) Succinate <=> Fumarate. Quinone + Succinate <=> Hydroquinone + Fumarate (R02164, EC 1.3.5.1). Catalysed by succinate dehydrogenase flavoprotein subunit: SHK17_04885, SHK17_04900; succinate dehydrogenase cytochrome b subunit: SHK17_04890.
(6) Fumarate <=> (S)-Malate. (S)-Malate <=> Fumarate + H2O (R01082, EC 4.2.1.2). Catalysed by fumarate hydratase, class I: SHK17_16345.
(7) (S)-Malate <=> Oxaloacetate. (S)-Malate + NAD+ <=> Oxaloacetate + NADH + H+ (R00342, EC 1.1.1.37). Catalysed by malate dehydrogenase: SHK17_04820.

## Citrate cycle, first carbon oxidation, oxaloacetate => 2-oxoglutarate (module M00010, complete in this genome)
(1) Oxaloacetate + Acetyl-CoA <=> Citrate. Citrate + CoA <=> Acetyl-CoA + H2O + Oxaloacetate (R00351, EC 2.3.3.1). Catalysed by citrate synthase: SHK17_17950.
(2) Citrate <=> Isocitrate. Citrate <=> cis-Aconitate + H2O (R01325, EC 4.2.1.3). Catalysed by aconitate hydratase A / 2-methylisocitrate dehydratase: SHK17_09545. Then: Isocitrate <=> cis-Aconitate + H2O (R01900, EC 4.2.1.3). Catalysed by aconitate hydratase A / 2-methylisocitrate dehydratase: SHK17_09545. Alternatively: Citrate <=> Isocitrate (R01324, EC 4.2.1.3). Catalysed by aconitate hydratase A / 2-methylisocitrate dehydratase: SHK17_09545.
(3) Isocitrate => 2-Oxoglutarate. Reaction R01899 then R00268 or R00267 or R00709.

## Further reactions
Oxaloacetate => Phosphoenolpyruvate. GTP + Oxaloacetate <=> GDP + Phosphoenolpyruvate + CO2 (R00431, EC 4.1.1.32). Catalysed by phosphoenolpyruvate carboxykinase (GTP): SHK17_01110.
Oxaloacetate => Phosphoenolpyruvate. ITP + Oxaloacetate <=> IDP + Phosphoenolpyruvate + CO2 (R00726, EC 4.1.1.32). Catalysed by phosphoenolpyruvate carboxykinase (GTP): SHK17_01110.

## Modules complete in this genome
Citrate cycle, first carbon oxidation, oxaloacetate => 2-oxoglutarate (M00010)
Citrate cycle, second carbon oxidation, 2-oxoglutarate => oxaloacetate (M00011)
Gluconeogenesis, oxaloacetate => fructose-6P (M00003)
